UDP-N-acetyl-alpha-D-glucosamine biosynthesis in Kribbella sandramycini

Class: Nucleotide-sugar biosynthesis. Proteins placed by automatic annotation (unreviewed entries).

Sub-pathway: UDP-N-acetyl-alpha-D-glucosamine from N-acetyl-alpha-D-glucosamine 1-phosphate
Step 1 of 1: UDP-N-acetylglucosamine diphosphorylase (EC 2.7.7.23); glucosamine-1-phosphate N-acetyltransferase (EC 2.3.1.157). Genes: glmU (HPO96_28810, A0A7Y4P1Z2)
  N-acetyl-alpha-D-glucosamine 1-phosphate + UTP + H(+) = UDP-N-acetyl-alpha-D-glucosamine + diphosphate [RHEA:13509]
  alpha-D-glucosamine 1-phosphate + acetyl-CoA = N-acetyl-alpha-D-glucosamine 1-phosphate + CoA + H(+) [RHEA:13725]
